CTP biosynthesis via de novo pathway in Terracoccus luteus

Class: Pyrimidine metabolism. Proteins placed by automatic annotation (unreviewed entries).

Sub-pathway: UDP from UMP (UMPK route)
Step 1 of 1: UMP kinase (EC 2.7.4.22). Genes: pyrH (DFJ68_0950, A0A495XTK2)
  UMP + ATP = UDP + ADP [RHEA:24400]

Sub-pathway: CTP from UDP
Step 2 of 2: CTP synthase (glutamine hydrolyzing) (EC 6.3.4.2). Genes: pyrG (DFJ68_1701, A0A495XUN0)
  UTP + L-glutamine + ATP + H2O = CTP + L-glutamate + ADP + phosphate + 2 H(+) [RHEA:26426]
  UTP + NH4(+) + ATP = CTP + ADP + phosphate + 2 H(+) [RHEA:16597]
  L-glutamine + H2O = L-glutamate + NH4(+) [RHEA:15889]
